Organism: Schumannella luteola. Proteins placed by automatic annotation (unreviewed entries).

Sub-pathway: L-leucine from 3-methyl-2-oxobutanoate
Step 1 of 4: 2-isopropylmalate synthase (EC 2.3.3.13). Genes: leuA (BJ979_002407, A0A852YF47)
  3-methyl-2-oxobutanoate + acetyl-CoA + H2O = (2S)-2-isopropylmalate + CoA + H(+) [RHEA:21524]
Step 2 of 4: 3-isopropylmalate dehydratase (EC 4.2.1.33). Genes: leuC (BJ979_001530, A0A852YC90), leuD (BJ979_001531, A0A852YNW8)
  (2R,3S)-3-isopropylmalate = (2S)-2-isopropylmalate [RHEA:32287]
Step 3 of 4: 3-isopropylmalate dehydrogenase (EC 1.1.1.85). Genes: leuB (BJ979_001468, A0A852YAG4)
  (2R,3S)-3-isopropylmalate + NAD(+) = 4-methyl-2-oxopentanoate + CO2 + NADH [RHEA:32271]
Step 4 of 4: branched-chain-amino-acid transaminase (EC 2.6.1.42). Genes: BJ979_001469 (A0A852Y8U7)
  L-leucine + 2-oxoglutarate = 4-methyl-2-oxopentanoate + L-glutamate [RHEA:18321]
  L-valine + 2-oxoglutarate = 3-methyl-2-oxobutanoate + L-glutamate [RHEA:24813]
  L-isoleucine + 2-oxoglutarate = (S)-3-methyl-2-oxopentanoate + L-glutamate [RHEA:24801]

Pathway: L-leucine biosynthesis (amino-acid biosynthesis) in Schumannella luteola.
